1,6-anhydro-N-acetylmuramate degradation in Rhodovulum adriaticum

Class: Amino-sugar metabolism. Proteins placed by automatic annotation (unreviewed entries).

Member: anhydro-N-acetylmuramic acid kinase (EC 2.7.1.170). Genes: anmK (EV656_103207, A0A4R2NVL6)
  1,6-anhydro-N-acetyl-beta-muramate + ATP + H2O = N-acetyl-D-muramate 6-phosphate + ADP + H(+) [RHEA:24952]
